Organism: Rhinopithecus bieti. Proteins placed by automatic annotation (unreviewed entries).

Sub-pathway: IMP from AMP
Step 1 of 1: AMP deaminase (EC 3.5.4.6). Genes: ENSRBIG00000013781.1 (A0A2K6JV32), ENSRBIG00000028399.1 (A0A2K6KED7), ENSRBIG00000042678.1 (A0A2K6MRA8)
  AMP + H2O + H(+) = IMP + NH4(+) [RHEA:14777]

Sub-pathway: IMP from hypoxanthine
Step 1 of 1: hypoxanthine phosphoribosyltransferase (EC 2.4.2.8). Genes: ENSRBIG00000019658.1 (A0A2K6JYZ2)
  IMP + diphosphate = hypoxanthine + 5-phospho-alpha-D-ribose 1-diphosphate [RHEA:17973]

Pathway: IMP biosynthesis via salvage pathway (purine metabolism) in Rhinopithecus bieti.
